(R)-pantothenate biosynthesis in Mucilaginibacter aquatilis

Class: Cofactor biosynthesis. Proteins placed by automatic annotation (unreviewed entries).

Sub-pathway: (R)-pantoate from 3-methyl-2-oxobutanoate
Step 1 of 2: 3-methyl-2-oxobutanoate hydroxymethyltransferase (EC 2.1.2.11). Genes: panB (GO816_01540, A0A6I4I8K0)
  (6R)-5,10-methylene-5,6,7,8-tetrahydrofolate + 3-methyl-2-oxobutanoate + H2O = 2-dehydropantoate + (6S)-5,6,7,8-tetrahydrofolate [RHEA:11824]

Sub-pathway: beta-alanine from L-aspartate
Step 1 of 1: aspartate 1-decarboxylase (EC 4.1.1.11). Genes: panD (GO816_13680, A0A6I4IAD7)
  L-aspartate + H(+) = beta-alanine + CO2 [RHEA:19497]

Sub-pathway: (R)-pantothenate from (R)-pantoate and beta-alanine
Step 1 of 1: pantoate--beta-alanine ligase (AMP-forming) (EC 6.3.2.1). Genes: panC (GO816_13685, A0A6I4IAJ0)
  (R)-pantoate + beta-alanine + ATP = (R)-pantothenate + AMP + diphosphate + H(+) [RHEA:10912]
